Organism: Carpinus fangiana
Source: MapMan bin assignment (PLAZA 5.0)

Biosynthesis (5):
Cfa001819, Cfa004198, Cfa004750, Cfa006782, Cfa016975

Modification and degradation (41):
Cfa002825, Cfa002828, Cfa002930, Cfa002931, Cfa002932, Cfa002942, Cfa002943, Cfa003167, Cfa003460, Cfa003461, Cfa004836, Cfa004851, Cfa004986, Cfa005768, Cfa005771, Cfa005885, Cfa005886, Cfa005887, Cfa006264, Cfa006655, Cfa006656, Cfa006761, Cfa006942, Cfa007587, Cfa008195,
Cfa008196, Cfa008197, Cfa008550, Cfa010433, Cfa011192, Cfa012718, Cfa013612, Cfa014360, Cfa014919, Cfa014988, Cfa015308, Cfa015426, Cfa016225, Cfa018173, Cfa020214, Cfa022498

MapMan bin: Cell wall organisation > pectin > homogalacturonan
Identifier: 21.3.1
Parent bin: Cell wall organisation > pectin
Child terms with annotated genes: Cell wall organisation > pectin > homogalacturonan > biosynthesis (5); Cell wall organisation > pectin > homogalacturonan > modification and degradation (41)
